EMBL GEMs Xanthomonas gardneri ICMP7383: genome-scale metabolic model of Xanthomonas gardneri ICMP7383
Built automatically with CarveMe from the RefSeq genome (Machado et al. 2018, PMID 30192979).

The model has 1747 reactions, 1239 metabolites and 812 genes. Metabolites by compartment: cytosol 836, periplasm 228, extracellular space 175.
The model file names no subsystems; reactions are grouped by the subsystem or pathway that their identifiers have in BiGG, VMH, KEGG or MetaCyc, so a group may be only a fragment of its pathway.

Subsystems (reactions, genes):
- Exchange and demand reactions: 176, 0
- Glycerophospholipid metabolism: 162, 19
- Transport, Inner Membrane: 144, 54
- Cofactor and Prosthetic Group Biosynthesis: 134, 116
- Cell Envelope Biosynthesis: 97, 40
- Alternate Carbon Metabolism: 89, 69
- Transport, Outer Membrane Porin: 85, 6
- Nucleotide Salvage Pathway: 77, 55
- Transport: 63, 43
- Membrane Lipid Metabolism: 53, 30
- Transport, extracellular: 47, 28
- Inorganic Ion Transport and Metabolism: 34, 26
- Transport, Outer Membrane: 30, 15
- Arginine and proline metabolism: 30, 23
- Murein Recycling: 26, 20
- Purine and Pyrimidine Biosynthesis: 25, 23
- Valine, leucine, and isoleucine metabolism: 21, 13
- Oxidative Phosphorylation: 20, 37
- Lipopolysaccharide Biosynthesis / Recycling: 20, 16
- Tyrosine, Tryptophan, and Phenylalanine Metabolism: 19, 22
- Glycolysis / Gluconeogenesis: 18, 25
- Reactions with no subsystem: 18, 13
- Histidine metabolism: 17, 16
- Lysine metabolism: 16, 8
- Methionine Metabolism: 16, 12
- Pentose phosphate pathway: 14, 12
- Folate Metabolism: 13, 14
- Cysteine Metabolism: 12, 16
- Threonine and Lysine Metabolism: 12, 16
- Murein Biosynthesis: 12, 7
- PHAs Metabolism: 10, 1
- Pyruvate metabolism: 10, 11
- Citric Acid Cycle: 10, 13
- Nitrogen metabolism: 10, 11
- Aromatic Compounds Degradation, B Ketoadipate pathway: 9, 9
- Glycine and Serine Metabolism: 9, 11
- Alanine and Aspartate Metabolism: 7, 8
- Tyrosine metabolism: 6, 4
- Lipids: 6, 3
- Vitamins and Cofactor Biosynthesis: 6, 4
- Amino acids and related molecules: 6, 4
- Anaplerotic Reactions: 6, 6
- Aromatic Compound degradation: 5, 3
- Glutamate metabolism: 5, 7
- Glucan Metabolism: 5, 3
- NAD Metabolism: 5, 4
- Carbohydrates and related molecules: 4, 4
- Methylglyoxal Metabolism: 4, 8
- Starch and sucrose metabolism: 4, 5
- 4 hydroxyphenylacetate catabolism: 4, 1
- Valine, leucine and isoleucine degradation: 4, 3
- Xylan Metabolism: 4, 4
- Aromatic Acid Breakdown: 3, 3
- Fatty Acid Degradation: 3, 3
- TCA cycle: 3, 2
- Pyrimidine metabolism: 3, 3
- Fatty Acid Metabolism: 3, 3
- Folate biosynthesis: 3, 1
- Fatty acid activation: 3, 1
- Central Metabolism: 3, 5
- Galactose metabolism: 3, 1
- Glycine, serine, alanine, and threonine metabolism: 3, 2
- Glyoxylate Metabolism: 3, 2
- Mannan Metabolism: 3, 1
- Nucleotides and nucleic acids: 2, 2
- Nucleotide Metabolism: 2, 2
- Nucleotides: 2, 3
- Purine synthesis: 2, 1
- Glycerolipid metabolism: 2, 4
- Redox Metabolism: 2, 3
- Sulfur metabolism: 2, 2
- Glycine, serine and threonine metabolism: 2, 3
- Cellulose Metabolism: 2, 2
- Other Amino Acid Metabolism: 2, 4
- Purine metabolism: 2, 0
- Riboflavin metabolism: 2, 3
- Glyoxylate and dicarboxylate metabolism: 2, 3
- Terpenoid backbone biosynthesis: 2, 2
- Fructose and mannose metabolism: 2, 1
- Sugar Metabolism: 2, 1
- Biomass and maintenance functions: 2, 3
- Amino Acid Metabolism: 2, 1
- Gluconeogenesis: 2, 2
- Respiration: 2, 2
- Benzoate degradation: 1, 1
- Urea cycle and metabolism of amino groups: 1, 1
- Pyruvate Met: 1, 1
- Coenzymes and prosthetic groups: 1, 1
- Ubiquinone Biosynthesis: 1, 1
- Alternate Carbon and Nitrogen source, Amines and Polyamines Metabolism: 1, 2
- Methane metabolism: 1, 2
- Photosynthesis: 1, 0
- Glycolysis: 1, 0
- Putative Transporters: 1, 0
- DGLU transport: 1, 0
- Glutathione metabolism: 1, 3
- Butanoate metabolism: 1, 3
- Citrate cycle (TCA cycle): 1, 1
- Channel-type facilitator: 1, 4
- Respiratory chain: 1, 0
- Laminarine Metabolism: 1, 2
- Polyprenyl Metabolism: 1, 1
- 1 2 Propanediol Catabolism: 1, 0
- Propanoate metabolism: 1, 1
- Energy Metabolism: 1, 1
- Other: 1, 0
- Photorespiration/Glyoxylate Degredation: 1, 1
- Vitamin B6 metabolism: 1, 2
- Alternate Carbon source: 1, 0
- Secondary transporters: 1, 1
- Oxidoreduction of electron transfer metabolites: 1, 1
- SUCC transport: 1, 1
- Phosphate and sulfur: 1, 1
- Lipopolysaccharide biosynthesis: 1, 0
- Cofactor and Prosthetic Group Metabolism: 1, 4
- Tryptophan metabolism: 1, 1

Biomass reaction Biomass reaction: 0.000215957 10-Formyltetrahydrofolate + 0.497466 L-Alanine + 0.000215957 S-Adenosyl-L-methionine + 0.286451 L-Arginine + 0.233442 L-Asparagine + 0.233442 L-Aspartate + 52.4155 ATP + 0.00504062 Calcium + 0.00504062 Chloride + 0.000557809 Coenzyme A + 9.68419e-05 Co2+ + 0.129292 CTP + 0.000686609 Cu2+ + 0.0886878 L-Cysteine + 0.0253397 DATP + 0.0261638 DCTP + 0.0261638 DGTP + 0.0253397 DTTP + 0.000215957 Flavin adenine dinucleotide oxidized + 0.00650293 Fe2+ + 0.00756142 Fe3+ + 0.254849 L-Glutamine + 0.254849 L-Glutamate + 0.59329 Glycine + 0.208303 GTP + 47.0666 H2O + 0.0917461 L-Histidine + 0.281354 L-Isoleucine + 0.189029 Potassium + 0.436303 L-Leucine + 0.332324 L-Lysine + 0.148832 L-Methionine + 0.00840103 Magnesium + 0.000215957 5,10-Methylenetetrahydrofolate + 0.000669178 Mn2+ + 9.68419e-05 Menaquinol 8 + 0.00177318 Nicotinamide adenine dinucleotide + 0.000432883 Nicotinamide adenine dinucleotide phosphate + 0.179414 L-Phenylalanine + 0.214074 L-Proline + 0.000215957 Pyridoxal 5'-phosphate + 0.000215957 Riboflavin + 0.208977 L-Serine + 0.004201 Sulfate + 0.000215957 5,6,7,8-Tetrahydrofolate + 0.000215957 Thiamine diphosphate + 0.245675 L-Threonine + 0.0550478 L-Tryptophan + 0.133541 L-Tyrosine + 0.0968419 Undecaprenyl-diphospho-N-acetylmuramoyl-(N-acetylglucosamine)-L-ala-D-glu-meso-2,6-diaminopimeloyl-D-ala-D-ala + 0.139553 UTP + 0.409798 L-Valine + 0.000330231 Zinc => 52.2462 ADP + 52.2462 H+ + 52.242 Phosphate + 0.749462 Diphosphate